Organism: Phaeobacter porticola. Proteins placed by automatic annotation (unreviewed entries).

Member: glycerol-3-phosphate dehydrogenase [NAD(P)(+)] (EC 1.1.1.94); glycerol-3-phosphate dehydrogenase (NAD(+)) (EC 1.1.1.8). Genes: gpsA (PhaeoP97_03398, A0A1L3I9S2)
  sn-glycerol 3-phosphate + NAD(+) = dihydroxyacetone phosphate + NADH + H(+) [RHEA:11092]
  sn-glycerol 3-phosphate + NADP(+) = dihydroxyacetone phosphate + NADPH + H(+) [RHEA:11096]

Pathway: glycerophospholipid metabolism (membrane lipid metabolism) in Phaeobacter porticola.
